Target: Cysltr2
Organism: Rattus norvegicus (translated from human by orthology)
Identifier: Q924T9
Protein name: Cysteinyl leukotriene receptor 2

Regulation collected from pathway and interaction resources:
Signalling regulators without a cited paper, each activates Cysltr2: A0A0G2K118, Edn1 [Wang]
Foxp3 regulates transcription of Cysltr2 [HTRIdb; PMID 20554955]
Irf7 induces transcription of Cysltr2 [ExTRI, NTNU.Curated; PMID 22194989]
Binding partners, no direction known: Cysltr1 [HINT, Lit-BM-17; PMID 17693579, 21203429]; Dlg1 [HINT, IntAct, Lit-BM-17; PMID 21525870, 24550280, 30126976]